Proline degradation in Tissierella Yu-01

Genome GCF_029537395.1 (Tissierellia); 1 of 2 orthologous groups present.

- AdhE, Succinate-semialdehyde dehydrogenase (COG1012; EC 1.2.1.16): P3962_RS00140 (WP_277720287.1, 457 aa)
Not found in this genome: PutA (COG0506)
